Organism: [Clostridium] fimetarium. Proteins placed by automatic annotation (unreviewed entries).

Sub-pathway: L-isoleucine from 2-oxobutanoate
Step 1 of 4: acetolactate synthase (EC 2.2.1.6). Genes: SAMN05421659_107197 (A0A1I0QCQ2), SAMN05421659_107198 (A0A1I0QCS1), SAMN05421659_11045 (A0A1I0QYN9), SAMN05421659_11716 (A0A1I0RJN0)
  2 pyruvate + H(+) = (2S)-2-acetolactate + CO2 [RHEA:25249]
Step 2 of 4: ketol-acid reductoisomerase (NADP(+)) (EC 1.1.1.86); ketol-acid reductoisomerase [NAD(P)(+)] (EC 1.1.1.383). Genes: ilvC (SAMN05421659_11717, A0A1I0RJY0)
  (2R)-2,3-dihydroxy-3-methylbutanoate + NADP(+) = (2S)-2-acetolactate + NADPH + H(+) [RHEA:22068]
  (2R,3R)-2,3-dihydroxy-3-methylpentanoate + NADP(+) = (S)-2-ethyl-2-hydroxy-3-oxobutanoate + NADPH + H(+) [RHEA:13493]
Step 3 of 4: dihydroxy-acid dehydratase (EC 4.2.1.9). Genes: ilvD (SAMN05421659_11046, A0A1I0R0J2)
  (2R)-2,3-dihydroxy-3-methylbutanoate = 3-methyl-2-oxobutanoate + H2O [RHEA:24809]
  (2R,3R)-2,3-dihydroxy-3-methylpentanoate = (S)-3-methyl-2-oxopentanoate + H2O [RHEA:27694]
Step 4 of 4: branched-chain-amino-acid transaminase (EC 2.6.1.42). Genes: SAMN05421659_11179 (A0A1I0R274)
  L-isoleucine + 2-oxoglutarate = (S)-3-methyl-2-oxopentanoate + L-glutamate [RHEA:24801]
  L-valine + 2-oxoglutarate = 3-methyl-2-oxobutanoate + L-glutamate [RHEA:24813]
  L-leucine + 2-oxoglutarate = 4-methyl-2-oxopentanoate + L-glutamate [RHEA:18321]

Not placed at a step:
Other members. Genes: SAMN05421659_1402 (A0A1I0S0J6)

Pathway: L-isoleucine biosynthesis (amino-acid biosynthesis) in [Clostridium] fimetarium.
